TNFRSF25
Organism: Bos taurus

Ligands in cell-cell communication lists:
TNFSF15: listed by ConnectomeDB2025; inferred from the human pair; PMID 11911831